Organism: Marchantia polymorpha
Source: MapMan bin assignment (PLAZA 5.0)

Genes assigned to this bin (1):
- Mapoly0224s0005

MapMan bin: Cytoskeleton organisation > actin and tubulin folding > post-CCT Tubulin folding pathway > tubulin folding cofactor (ARL2)
Identifier: 20.3.3.2
Parent bin: Cytoskeleton organisation > actin and tubulin folding > post-CCT Tubulin folding pathway
